Organism: Homo sapiens

Components:
- TSPAN7 (Tetraspanin-7, UniProt P41732)
- CAPN12 (Calpain-12, UniProt Q6ZSI9)
- PLD5 (Inactive phospholipase D5, UniProt Q8N7P1)
- ENGASE (Cytosolic endo-beta-N-acetylglucosaminidase, UniProt Q8NFI3)
- PITHD1 (PITH domain-containing protein 1, UniProt Q9GZP4)

hu.MAP: huMAP3_10386.1
Evidence: machine learning method evidence used in automatic assertion (ECO:0008004)

Complex: Predicted complex CAPN12-ENGASE-PITHD1-PLD5 and others
Complex Portal accession: CPX-20319